One subsystem of EMBL GEMs Ectothiorhodosinus mongolicus M9, a genome-scale metabolic model of Ectothiorhodosinus mongolicus M9: 6 reactions and 3 genes.
The model file names no subsystems; reactions are grouped by the subsystem or pathway that their identifiers have in BiGG, VMH, KEGG or MetaCyc, so a group may be only a fragment of its pathway.

1. Quinon:iron(III) oxidoreductase
   2 Fe3+ [extracellular space] + Ubiquinol [cytosol] -> 2 Fe2+ [extracellular space] + 2 H+ [extracellular space] + Ubiquinone [cytosol]

2. Ferredoxin NADPH linked hydrogenase
   2 H2 + Nicotinamide adenine dinucleotide phosphate + Ferredoxin (oxidized form 4:2) <-> 3 H+ + Nicotinamide adenine dinucleotide phosphate - reduced + Ferredoxin (reduced form 4:2)  (cytosol)

3. NADH dehydrogenase
   3 H+ [cytosol] + Nicotinamide adenine dinucleotide - reduced [cytosol] + Ubiquinone [cytosol] -> Nicotinamide adenine dinucleotide [cytosol] + 2 H+ [extracellular space] + Ubiquinol [cytosol]
   Genes: WP_076754859.1

4. Cytochrome-c oxidase (2 protons translocated) periplasm, EC 1.9.3.1
   4 H+ [cytosol] + 0.5 O2 [cytosol] + 2 Ferrocytochrome C [cytosol] -> H2O [cytosol] + 2 H+ [periplasm] + 2 Ferricytochrome c [cytosol]

5. Cytochrome b Cytochrome c electron transfer
   Ferrocytochrome c C42H53FeN8O6S2 + Ferricytochrome c <-> Ferricytochrome b + Ferrocytochrome C  (cytosol)
   Genes: WP_076753928.1

6. Cytochrome b Menaquinone oxidoreductase
   Menaquinol 8 [cytosol] + 2 Ferricytochrome b [cytosol] -> Menaquinone 8 [cytosol] + 2 H+ [periplasm] + 2 Ferrocytochrome c C42H53FeN8O6S2 [cytosol]
   Genes: WP_076755636.1

Subsystem: Energy Metabolism